Organism: Zoysia japonica ssp. nagirizaki
Source: MapMan bin assignment (PLAZA 5.0)

Genes assigned to this bin (2):
- Zjn_sc00063.1.g02810.1.am.mkhc
- Zjn_sc00071.1.g01330.1.am.mkhc

MapMan bin: Protein biosynthesis > ribosome biogenesis > large ribosomal subunit (LSU) > LSU proteome > component RPP0
Identifier: 17.1.2.1.45
Parent bin: Protein biosynthesis > ribosome biogenesis > large ribosomal subunit (LSU) > LSU proteome
